A KEGG organism pathway
Organism: Azotobacter chroococcum (Prokaryotes > Bacteria > other Gammaproteobacteria > Azotobacter)
The steps and any description are KEGG's general ones. This genome's genes are matched to them by orthology.

[Reaction sequence 1 (genes listed for only part of it)]
1) Pyruvate => (R)-2-Methylmalate. Reaction R07399. No gene is listed for this step.
2) (R)-2-Methylmalate <=> 2-Methylmaleate. (R)-2-Methylmalate <=> 2-Methylmaleate + H2O (R03896, EC 4.2.1.35). Catalysed by 3-isopropylmalate/(R)-2-methylmalate dehydratase large subunit: leuC (Achr_14100); 3-isopropylmalate/(R)-2-methylmalate dehydratase small subunit: leuD (Achr_14110).
3) 2-Methylmaleate <=> D-erythro-3-Methylmalate. 2-Methylmaleate + H2O <=> D-erythro-3-Methylmalate (R03898, EC 4.2.1.35). Catalysed by 3-isopropylmalate/(R)-2-methylmalate dehydratase large subunit: leuC; 3-isopropylmalate/(R)-2-methylmalate dehydratase small subunit: leuD.
4) D-erythro-3-Methylmalate <=> 2-Oxobutanoate. 2-Oxobutanoate + CO2 + NADH + H+ <=> D-erythro-3-Methylmalate + NAD+ (R00994, EC 1.1.1.85). Catalysed by 3-isopropylmalate dehydrogenase: leuB (Achr_14120).

[Further reactions]
- Pyruvate => (S)-2-Acetolactate. (S)-2-Acetolactate + CO2 <=> 2 Pyruvate (R00226, EC 2.2.1.6). Catalysed by acetolactate synthase I/II/III large subunit: ilvI (Achr_8160); acetolactate synthase I/III small subunit: ilvH (Achr_8170).
- Itaconate <=> Itaconyl-CoA. ATP + Itaconate + CoA <=> ADP + Orthophosphate + Itaconyl-CoA (R02404, EC 6.2.1.5). Catalysed by succinyl-CoA synthetase alpha subunit: sucD (Achr_18130); succinyl-CoA synthetase beta subunit: sucC (Achr_18120).
- (3S)-Citramalyl-CoA <=> Pyruvate. (3S)-Citramalyl-CoA <=> Acetyl-CoA + Pyruvate (R00237, EC 4.1.3.25). Catalysed by (S)-citramalyl-CoA lyase: Achr_13840.

The pathway described above: C5-Branched dibasic acid metabolism - Azotobacter chroococcum
KEGG pathway acx00660
Class: Metabolism > Carbohydrate metabolism
